# Phytohormone action > cytokinin > perception and signal transduction

Organism: Erigeron canadensis
Source: MapMan bin assignment (PLAZA 5.0)

Phytohormone action > cytokinin > perception and signal transduction > receptor protein (AHK) (4):
- ECA233G3162
- ECA233G3277
- ECA234G1263
- ECA236G3256

Phytohormone action > cytokinin > perception and signal transduction > signal transducer (AHP) (5):
ECA232G2591, ECA232G3843, ECA247G2450, ECA233G4457, ECA240G2377

Phytohormone action > cytokinin > perception and signal transduction > B-type ARR response activator (8):
- ECA233G4052
- ECA248G2147
- ECA236G0441
- ECA246G0017
- ECA234G1730
- ECA233G1665
- ECA236G2663
- ECA234G3615

Phytohormone action > cytokinin > perception and signal transduction > A-type ARR response negative regulator (7):
- ECA233G0747
- ECA247G0033
- ECA248G0495
- ECA248G3807
- ECA232G2201
- ECA238G2067
- ECA246G5070

Identifier: 11.4.2
Parent bin: Phytohormone action > cytokinin
Child terms with annotated genes: Phytohormone action > cytokinin > perception and signal transduction > receptor protein (AHK) (4); Phytohormone action > cytokinin > perception and signal transduction > signal transducer (AHP) (5); Phytohormone action > cytokinin > perception and signal transduction > B-type ARR response activator (8); Phytohormone action > cytokinin > perception and signal transduction > A-type ARR response negative regulator (7)
